MapMan bin: RNA biosynthesis > RNA polymerase II-dependent transcription > transcription co-activation > MEDIATOR complex > head module > component MED19
Species: Spirodela polyrhiza
Database: MapMan bin assignment (PLAZA 5.0)
Identifier: 15.3.4.4.1.6
Parent bin: RNA biosynthesis > RNA polymerase II-dependent transcription > transcription co-activation > MEDIATOR complex > head module

Genes assigned to this bin (3):
- Spipo16G0050900
- Spipo21G0012200
- Spipo5G0019600
